L-methionine biosynthesis via de novo pathway in Fusarium verticillioides 7600

Class: Amino-acid biosynthesis. Proteins placed by automatic annotation (unreviewed entries).

Sub-pathway: L-homoserine from L-aspartate
Step 2 of 3: aspartate-semialdehyde dehydrogenase (EC 1.2.1.11). Genes: FVEG_02169 (W7LUX4)
  L-aspartate 4-semialdehyde + phosphate + NADP(+) = 4-phospho-L-aspartate + NADPH + H(+) [RHEA:24284]
Step 3 of 3: homoserine dehydrogenase (EC 1.1.1.3). Genes: FVEG_03824 (W7LRI8)
  L-homoserine + NADP(+) = L-aspartate 4-semialdehyde + NADPH + H(+) [RHEA:15761]

Not placed at a step:
Other members. Genes: FVEG_11500 (W7MYN2)
